Tetrahydrofolate interconversion in Aspergillus fumigatiaffinis

Class: One-carbon metabolism. Proteins placed by automatic annotation (unreviewed entries).

Member: glycine hydroxymethyltransferase (EC 2.1.2.1). Genes: CNMCM6805_001638 (A0A8H4EGT3), CNMCM6805_005323 (A0A8H4M2K3)
  (6R)-5,10-methylene-5,6,7,8-tetrahydrofolate + glycine + H2O = (6S)-5,6,7,8-tetrahydrofolate + L-serine [RHEA:15481]
Other members. Genes: CNMCM6805_003995 (A0A8H4GRF1), CNMCM6805_006738 (A0A8H4HCR3), CNMCM6805_007896 (A0A8H4M365)
